One subsystem of EMBL GEMs Sulfitobacter noctilucicola NB 77, a genome-scale metabolic model of Sulfitobacter noctilucicola NB 77: 3 reactions and 3 genes.
The model file names no subsystems; reactions are grouped by the subsystem or pathway that their identifiers have in BiGG, VMH, KEGG or MetaCyc, so a group may be only a fragment of its pathway.

reaction | equation | compartment | EC | gene rule | PMID
L-alanine dehydrogenase | L-Alanine + H2O + Nicotinamide adenine dinucleotide → H+ + Nicotinamide adenine dinucleotide - reduced + Ammonium + Pyruvate | cytosol | 1.4.1.1 | WP_025054877.1 | -
Ornithine transacetylase | N2-Acetyl-L-ornithine + L-Glutamate ⇌ N-Acetyl-L-glutamate + Ornithine | cytosol | 2.3.1.35 | WP_025055222.1 or WP_025057191.1 | -
Phosphoserine:homoserine phosphotransferase | L-Homoserine + O-Phospho-L-serine → O-Phospho-L-homoserine + L-Serine | cytosol | - | - | -

Subsystem: Amino Acid Metabolism